Protein lipoylation via endogenous pathway in Paraburkholderia largidicola

Class: Protein modification. Proteins placed by automatic annotation (unreviewed entries).

Sub-pathway: protein N(6)-(lipoyl)lysine from octanoyl-[acyl-carrier-protein]
Step 1 of 2: lipoyl(octanoyl) transferase (EC 2.3.1.181). Genes: lipB (PPGU16_02740, A0A7I8BFA2)
  octanoyl-[ACP] + L-lysyl-[protein] = N(6)-octanoyl-L-lysyl-[protein] + holo-[ACP] + H(+) [RHEA:17665]
Step 2 of 2: lipoyl synthase (EC 2.8.1.8). Genes: lipA_1 (PPGU16_02750, A0A7I8BFI7), lipA_2 (PPGU16_42930, A0A7I8BR25)
  [[Fe-S] cluster scaffold protein carrying a second [4Fe-4S](2+) cluster] + N(6)-octanoyl-L-lysyl-[protein] + 2 oxidized [2Fe-2S]-[ferredoxin] + 2 S-adenosyl-L-methionine + 4 H(+) = [[Fe-S] cluster scaffold protein] + N(6)-[(R)-dihydrolipoyl]-L-lysyl-[protein] + 4 Fe(3+) + 2 hydrogen sulfide + 2 5'-deoxyadenosine + 2 L-methionine + 2 reduced [2Fe-2S]-[ferredoxin] [RHEA:16585]
